MapMan bin: DNA damage response > homologous recombination repair (HR) > DNA resection MRE11-RAD50-NBS1 (MRN) complex
Species: Daucus carota
Database: MapMan bin assignment (PLAZA 5.0)
Identifier: 14.3.3
Parent bin: DNA damage response > homologous recombination repair (HR)
Child terms with annotated genes: DNA damage response > homologous recombination repair (HR) > DNA resection MRE11-RAD50-NBS1 (MRN) complex > component MRE11 (1); DNA damage response > homologous recombination repair (HR) > DNA resection MRE11-RAD50-NBS1 (MRN) complex > component RAD50 (1); DNA damage response > homologous recombination repair (HR) > DNA resection MRE11-RAD50-NBS1 (MRN) complex > component NBS1 (1)

DNA damage response > homologous recombination repair (HR) > DNA resection MRE11-RAD50-NBS1 (MRN) complex > component MRE11 (1):
DCAR_018424

DNA damage response > homologous recombination repair (HR) > DNA resection MRE11-RAD50-NBS1 (MRN) complex > component RAD50 (1):
DCAR_005488

DNA damage response > homologous recombination repair (HR) > DNA resection MRE11-RAD50-NBS1 (MRN) complex > component NBS1 (1):
DCAR_014134
